CTP biosynthesis via de novo pathway in Rubricella aquisinus

Class: Pyrimidine metabolism. Proteins placed by automatic annotation (unreviewed entries).

Sub-pathway: UDP from UMP (UMPK route)
Step 1 of 1: UMP kinase (EC 2.7.4.22). Genes: pyrH (FHS89_000718, A0A840WM30)
  UMP + ATP = UDP + ADP [RHEA:24400]

Sub-pathway: CTP from UDP
Step 2 of 2: CTP synthase (glutamine hydrolyzing) (EC 6.3.4.2). Genes: pyrG (FHS89_001871, A0A840WMQ6)
  UTP + L-glutamine + ATP + H2O = CTP + L-glutamate + ADP + phosphate + 2 H(+) [RHEA:26426]
  UTP + NH4(+) + ATP = CTP + ADP + phosphate + 2 H(+) [RHEA:16597]
  L-glutamine + H2O = L-glutamate + NH4(+) [RHEA:15889]
